EMBL GEMs Clostridium intestinale URNW: Aromatic Compound degradation
Organism: Clostridium intestinale URNW
5 reactions and 2 genes.
The model file names no subsystems; reactions are grouped by the subsystem or pathway that their identifiers have in BiGG, VMH, KEGG or MetaCyc, so a group may be only a fragment of its pathway.

1. Benzoylsuccinyl-CoA thiolase
   CoA + 4 H+ + O-Succinylbenzoyl-CoA <=> Succinyl-CoA + Benzoyl-CoA  (cytosol)

2. Succinyl:benzoate CoA transferase
   4 H+ + Succinyl-CoA + Benzoate <=> Succinate + Benzoyl-CoA  (cytosol)
   Genes: WP_021803585.1

3. Succinyl:4-hydroxybenzoate CoA transferase
   4-Hydroxybenzoate + Succinyl-CoA <=> Succinate + 4 hydroxybenoyl CoA  (cytosol)
   Genes: WP_021803585.1

4. Benzaldehyde dehydrogenase, EC 1.2.1.29
   H2O + NAD+ + Benzaldehyde => 2 H+ + NADH + Benzoate  (cytosol)
   Genes: WP_021800124.1

5. VNDH 2, EC 1.2.1.64
   H2O + NAD+ + 4-Hydroxybenzaldehyde => 4-Hydroxybenzoate + 2 H+ + NADH  (cytosol)
   Genes: WP_021800124.1